Tyrosine metabolism - Rhodococcus koreensis
KEGG pathway rko00350
Organism: Rhodococcus koreensis (Prokaryotes > Bacteria > Actinomycetota > Rhodococcus)
The steps and any description are KEGG's general ones. This genome's genes are matched to them by orthology.
Class: Metabolism > Amino acid metabolism

Tyrosine degradation, tyrosine => homogentisate (module M00044, partly present)
1) L-Tyrosine <=> 3-(4-Hydroxyphenyl)pyruvate. L-Tyrosine + 2-Oxoglutarate <=> 3-(4-Hydroxyphenyl)pyruvate + L-Glutamate (R00734, EC 2.6.1.1, 2.6.1.9). Catalysed by aspartate aminotransferase: JWS14_16570; histidinol-phosphate aminotransferase: JWS14_03945, JWS14_05355, JWS14_06140, JWS14_06505, hisC (JWS14_22525), hisC (JWS14_38645).
2) 3-(4-Hydroxyphenyl)pyruvate => Homogentisate. 3-(4-Hydroxyphenyl)pyruvate + Oxygen <=> Homogentisate + CO2 (R02521, EC 1.13.11.27). Catalysed by 4-hydroxyphenylpyruvate dioxygenase: hppD (JWS14_10420), hppD (JWS14_16330), hppD (JWS14_27915).
3) Homogentisate => 4-Maleylacetoacetate. Homogentisate + Oxygen <=> 4-Maleylacetoacetate (R02519, EC 1.13.11.5). Catalysed by homogentisate 1,2-dioxygenase: JWS14_12040, JWS14_45925.
4) 4-Maleylacetoacetate => 4-Fumarylacetoacetate. Reaction R03181. No gene is listed for this step.
5) 4-Fumarylacetoacetate => Acetoacetate + Fumarate. Acetoacetate + Fumarate <=> 4-Fumarylacetoacetate + H2O (R01364, EC 3.7.1.2). Catalysed by fumarylacetoacetase: fahA (JWS14_12030).

Further reactions
  3,4-Dihydroxyphenylacetaldehyde => 3,4-Dihydroxyphenylacetate. 3,4-Dihydroxyphenylacetaldehyde + NAD+ + H2O <=> 3,4-Dihydroxyphenylacetate + NADH + H+ (R03300, EC 1.2.1.39, 1.2.1.5). Catalysed by aldehyde dehydrogenase (NAD(P)+): JWS14_08805; phenylacetaldehyde dehydrogenase: JWS14_13110, JWS14_15965, JWS14_38135, JWS14_38960.
  3,4-Dihydroxyphenylacetaldehyde => 3,4-Dihydroxyphenylacetate. 3,4-Dihydroxyphenylacetaldehyde + NADP+ + H2O <=> 3,4-Dihydroxyphenylacetate + NADPH + H+ (R03302, EC 1.2.1.5). Catalysed by aldehyde dehydrogenase (NAD(P)+): JWS14_08805.
  Tyramine => 4-Hydroxyphenylacetaldehyde. Tyramine + H2O + Oxygen <=> 4-Hydroxyphenylacetaldehyde + Ammonia + Hydrogen peroxide (R02382, EC 1.4.3.21, 1.4.3.4). Catalysed by monoamine oxidase: JWS14_08970, JWS14_31245; primary-amine oxidase: JWS14_13620, JWS14_14925, JWS14_30665.
  4-Hydroxyphenylacetaldehyde <=> 4-Hydroxyphenylacetate. 4-Hydroxyphenylacetaldehyde + NAD+ + H2O <=> 4-Hydroxyphenylacetate + NADH + H+ (R02695, EC 1.2.1.39, 1.2.1.5). Catalysed by aldehyde dehydrogenase (NAD(P)+): JWS14_08805; phenylacetaldehyde dehydrogenase: JWS14_13110, JWS14_15965, JWS14_38135, JWS14_38960.
  2,5-Dihydroxybenzoate => Maleylpyruvate. 2,5-Dihydroxybenzoate + Oxygen <=> Maleylpyruvate (R02656, EC 1.13.11.4). Catalysed by gentisate 1,2-dioxygenase: JWS14_09550.
  Maleylpyruvate <=> 3-Fumarylpyruvate (R03868, EC 5.2.1.4). Catalysed by maleylpyruvate isomerase: JWS14_09540, JWS14_19155.
  3-Fumarylpyruvate => Pyruvate + Fumarate. 3-Fumarylpyruvate + H2O <=> Fumarate + Pyruvate (R01085, EC 3.7.1.5). Catalysed by acylpyruvate hydrolase: JWS14_00250, JWS14_09545.
  4-Hydroxyphenylacetate => 3,4-Dihydroxyphenylacetate. 4-Hydroxyphenylacetate + Oxygen + NADH + H+ <=> 3,4-Dihydroxyphenylacetate + NAD+ + H2O (R02698, EC 1.14.14.9). Catalysed by 4-hydroxyphenylacetate 3-monooxygenase: JWS14_09035, JWS14_12385, JWS14_13195, JWS14_21190; flavin reductase (NADH): JWS14_14995.
  4-Hydroxyphenylacetaldehyde <=> 4-Hydroxyphenylacetate. 4-Hydroxyphenylacetaldehyde + NADP+ + H2O <=> 4-Hydroxyphenylacetate + NADPH + H+ (R02697, EC 1.2.1.5). Catalysed by aldehyde dehydrogenase (NAD(P)+): JWS14_08805.
  4-Hydroxyphenylacetaldehyde => 4-Hydroxyphenylethanol. 4-Hydroxyphenylethanol + NAD+ <=> 4-Hydroxyphenylacetaldehyde + NADH + H+ (R04304, EC 1.1.1.90). Catalysed by aryl-alcohol dehydrogenase: JWS14_00690, JWS14_14095, JWS14_14575, JWS14_26945, JWS14_40050.
  2,4-Dihydroxyhept-2-enedioate => Succinate semialdehyde. Succinate semialdehyde + Pyruvate <=> 2,4-Dihydroxyhept-2-enedioate (R01647, EC 4.1.2.52). Catalysed by 4-hydroxy-2-oxoheptanedioate aldolase: JWS14_10715, JWS14_15385, JWS14_21135, JWS14_25410.
  Succinate semialdehyde => Succinate. Succinate semialdehyde + NAD+ + H2O <=> Succinate + NADH + H+ (R00713, EC 1.2.1.16). Catalysed by succinate-semialdehyde dehydrogenase / glutarate-semialdehyde dehydrogenase: JWS14_04320, JWS14_10195, JWS14_20960, JWS14_21595, JWS14_24505, JWS14_26600, JWS14_29350, JWS14_30535, JWS14_30660, JWS14_36230, JWS14_41515, JWS14_42480, JWS14_44835, JWS14_46245, JWS14_48120.
  Succinate semialdehyde => Succinate. Succinate semialdehyde + NADP+ + H2O <=> Succinate + NADPH + H+ (R00714, EC 1.2.1.16, 1.2.1.79). Catalysed by succinate-semialdehyde dehydrogenase / glutarate-semialdehyde dehydrogenase: JWS14_04320, JWS14_10195, JWS14_20960, JWS14_21595, JWS14_24505, JWS14_26600, JWS14_29350, JWS14_30535, JWS14_30660, JWS14_36230, JWS14_41515, JWS14_42480, JWS14_44835, JWS14_46245, JWS14_48120.
  Dopamine => 3,4-Dihydroxyphenylacetaldehyde. Dopamine + H2O + Oxygen <=> 3,4-Dihydroxyphenylacetaldehyde + Ammonia + Hydrogen peroxide (R04300, EC 1.4.3.21, 1.4.3.4). Catalysed by monoamine oxidase: JWS14_08970, JWS14_31245; primary-amine oxidase: JWS14_13620, JWS14_14925, JWS14_30665.
  3-Methoxytyramine => 3-Methoxy-4-hydroxyphenylacetaldehyde. 3-Methoxytyramine + H2O + Oxygen <=> 3-Methoxy-4-hydroxyphenylacetaldehyde + Hydrogen peroxide + Ammonia (R04890, EC 1.4.3.4). Catalysed by monoamine oxidase: JWS14_08970, JWS14_31245.
  3-Methoxy-4-hydroxyphenylacetaldehyde => Homovanillate. 3-Methoxy-4-hydroxyphenylacetaldehyde + NAD+ + H2O <=> Homovanillate + NADH + H+ (R04888, EC 1.2.1.5). Catalysed by aldehyde dehydrogenase (NAD(P)+): JWS14_08805.
  3-Methoxy-4-hydroxyphenylacetaldehyde => Homovanillate. 3-Methoxy-4-hydroxyphenylacetaldehyde + NADP+ + H2O <=> Homovanillate + NADPH + H+ (R04889, EC 1.2.1.5). Catalysed by aldehyde dehydrogenase (NAD(P)+): JWS14_08805.
  L-Noradrenaline => 3,4-Dihydroxymandelaldehyde. L-Noradrenaline + H2O + Oxygen <=> 3,4-Dihydroxymandelaldehyde + Ammonia + Hydrogen peroxide (R02532, EC 1.4.3.4). Catalysed by monoamine oxidase: JWS14_08970, JWS14_31245.
  3,4-Dihydroxymandelaldehyde <=> 3,4-Dihydroxymandelate. 3,4-Dihydroxymandelaldehyde + NAD+ + H2O <=> 3,4-Dihydroxymandelate + NADH + H+ (R04882, EC 1.2.1.5). Catalysed by aldehyde dehydrogenase (NAD(P)+): JWS14_08805.
  3,4-Dihydroxymandelaldehyde <=> 3,4-Dihydroxymandelate. 3,4-Dihydroxymandelaldehyde + NADP+ + H2O <=> 3,4-Dihydroxymandelate + NADPH + H+ (R04883, EC 1.2.1.5). Catalysed by aldehyde dehydrogenase (NAD(P)+): JWS14_08805.
  L-Normetanephrine => 3-Methoxy-4-hydroxyphenylglycolaldehyde. L-Normetanephrine + H2O + Oxygen <=> 3-Methoxy-4-hydroxyphenylglycolaldehyde + Ammonia + Hydrogen peroxide (R04893, EC 1.4.3.4). Catalysed by monoamine oxidase: JWS14_08970, JWS14_31245.
  3-Methoxy-4-hydroxyphenylglycolaldehyde => 3-Methoxy-4-hydroxymandelate. 3-Methoxy-4-hydroxyphenylglycolaldehyde + NAD+ + H2O <=> 3-Methoxy-4-hydroxymandelate + NADH + H+ (R04891, EC 1.2.1.5). Catalysed by aldehyde dehydrogenase (NAD(P)+): JWS14_08805.
  3-Methoxy-4-hydroxyphenylglycolaldehyde => 3-Methoxy-4-hydroxymandelate. 3-Methoxy-4-hydroxyphenylglycolaldehyde + NADP+ + H2O <=> 3-Methoxy-4-hydroxymandelate + NADPH + H+ (R04892, EC 1.2.1.5). Catalysed by aldehyde dehydrogenase (NAD(P)+): JWS14_08805.
  L-Adrenaline => 3,4-Dihydroxymandelaldehyde. L-Adrenaline + H2O + Oxygen <=> 3,4-Dihydroxymandelaldehyde + Methylamine + Hydrogen peroxide (R02919, EC 1.4.3.4). Catalysed by monoamine oxidase: JWS14_08970, JWS14_31245.
  L-Metanephrine => 3-Methoxy-4-hydroxyphenylglycolaldehyde. L-Metanephrine + H2O + Oxygen <=> 3-Methoxy-4-hydroxyphenylglycolaldehyde + Hydrogen peroxide + Methylamine (R04894, EC 1.4.3.4). Catalysed by monoamine oxidase: JWS14_08970, JWS14_31245.
  3-Hydroxyphenylacetate => 3,4-Dihydroxyphenylacetate. 3-Hydroxyphenylacetate + Oxygen + NADH + H+ <=> 3,4-Dihydroxyphenylacetate + NAD+ + H2O (R03299, EC 1.14.14.9). Catalysed by 4-hydroxyphenylacetate 3-monooxygenase: JWS14_09035, JWS14_12385, JWS14_13195, JWS14_21190; flavin reductase (NADH): JWS14_14995.
  3,4-Dihydroxyphenylethyleneglycol <=> 3,4-Dihydroxymandelaldehyde. 3,4-Dihydroxyphenylethyleneglycol + NAD+ <=> 3,4-Dihydroxymandelaldehyde + NADH + H+ (R04880, EC 1.1.1.1). Catalysed by alcohol dehydrogenase: JWS14_20945; S-(hydroxymethyl)glutathione dehydrogenase / alcohol dehydrogenase: JWS14_06250, JWS14_20680, JWS14_42700, JWS14_43045, JWS14_45605; alcohol dehydrogenase, propanol-preferring: JWS14_11240, JWS14_14230, adhP (JWS14_20600), JWS14_20945, JWS14_26305.

Compounds on the reference map, across all species
Pyruvate; Succinate; L-Tyrosine; Fumarate; Phenol; Acetoacetate; Succinate semialdehyde; 3,4-Dihydroxy-L-phenylalanine; Tyramine; Hydroquinone; Homogentisate; L-Noradrenaline; 2,5-Dihydroxybenzoate; 4-Hydroxyphenylacetate; L-Adrenaline; 4-Coumarate; Dopaquinone; 4-Maleylacetoacetate; 3,5-Diiodo-L-tyrosine; 4-Fumarylacetoacetate; 3,4-Dihydroxyphenylacetate; 3-(4-Hydroxyphenyl)pyruvate; Maleic acid; L-Dopachrome; Thyroxine; Rosmarinate; Maleylpyruvate; N-Methyltyramine; Triiodothyronine; 3-Fumarylpyruvate; 3-Iodo-L-tyrosine; 2-Oxohept-3-enedioate; 4-Chlorophenylacetate; Dopamine; 4-Hydroxyphenylacetaldehyde; (R)-3-(4-Hydroxyphenyl)lactate; 3,4-Dihydroxyphenylacetaldehyde; 3-(3,4-Dihydroxyphenyl)pyruvate; 5-Carboxy-2-oxohept-3-enedioate; 5,6-Dihydroxyindole-2-carboxylate; 5-Carboxymethyl-2-hydroxymuconate; 3-Amino-3-(4-hydroxyphenyl)propanoate; 2-Hydroxy-5-carboxymethylmuconate semialdehyde; 4-(L-Alanin-3-yl)-2-hydroxy-cis,cis-muconate 6-semialdehyde; 5-(L-Alanin-3-yl)-2-hydroxy-cis,cis-muconate 6-semialdehyde; 4-Hydroxyphenylacetyl-CoA; 2-Hydroxy-3-(4-hydroxyphenyl)propenoate; 3,4-Dihydroxyphenylethyleneglycol; 3,4-Dihydroxymandelaldehyde; 5,6-Dihydroxyindole; Indole-5,6-quinone; 3,4-Dihydroxymandelate; 3-Methoxy-4-hydroxyphenylacetaldehyde; Homovanillate; 3-Methoxy-4-hydroxyphenylglycolaldehyde; 3-Methoxy-4-hydroxymandelate; Gentisate aldehyde; 3-Methoxytyramine; L-Metanephrine; L-Normetanephrine; 3-Hydroxyphenylacetate; 3-Methoxy-4-hydroxyphenylethyleneglycol; 4-Hydroxyphenylacetylglutamic acid; p-Hydroxyphenylacetylglycine; 2-Hydroxyhepta-2,4-dienedioate; 2-Carboxy-2,3-dihydro-5,6-dihydroxyindole; 4-Hydroxyphenylethanol; Salidroside; Stizolobate; Stizolobinate; Hordenine; 2,4-Dihydroxyhept-2-enedioate; 3,4-Dihydroxyphenylpropanoate; Cysteinyldopa; Phaeomelanin; Eumelanin; 5,6-Indolequinone-2-carboxylic acid; (R)-3-(3,4-Dihydroxyphenyl)lactate

Related pathways
  Citrate cycle (TCA cycle); Phenylalanine metabolism; Phenylalanine, tyrosine and tryptophan biosynthesis; Pyruvate metabolism; Dioxin degradation; Butanoate metabolism
